One subsystem of EMBL GEMs Halomonas lutea DSM 23508, a genome-scale metabolic model of Halomonas lutea DSM 23508: 4 reactions and 2 genes.
The model file names no subsystems; reactions are grouped by the subsystem or pathway that their identifiers have in BiGG, VMH, KEGG or MetaCyc, so a group may be only a fragment of its pathway.

reaction | equation | compartment | EC | gene rule | PMID
3-hydroxyacyl-CoA dehydratase (3-hydroxyisobutyryl-CoA) (mitochondria) | H2O + 2-Methylprop-2-enoyl-CoA -> (S)-3-Hydroxyisobutyryl-CoA | cytosol | 4.2.1.17 | - | -
2 Methylprop 2 enoyl CoA  2 Methylbut 2 enoyl CoA | H2O + Trans-2-Methylbut-2-enoyl-CoA <-> (S)-3-Hydroxy-2-methylbutyryl-CoA | cytosol | 4.2.1.17 | WP_019018361.1 | -
3 hydroxyacyl CoA dehydrogenase  2 Methylacetoacetyl CoA | NAD+ + (S)-3-Hydroxy-2-methylbutyryl-CoA <-> H+ + NADH + 2-Methyl-3-acetoacetyl-CoA | cytosol | 1.1.1.35 | - | -
2-Methylacetyl-CoA thiolase | CoA + 2-Methyl-3-acetoacetyl-CoA -> Acetyl-CoA + Propanoyl-CoA | cytosol | 2.3.1.9 | WP_019019073.1 | -

Subsystem: Valine, leucine and isoleucine degradation